Organism: Amorphotheca resinae ATCC 22711. Proteins placed by automatic annotation (unreviewed entries).

Other members. Genes: M430DRAFT_21908 (A0A2T3ASX2), M430DRAFT_108458 (A0A2T3ASX7), M430DRAFT_107263 (A0A2T3AUI3), M430DRAFT_36137 (A0A2T3AW74), M430DRAFT_52391 (A0A2T3AX16), M430DRAFT_105492 (A0A2T3AXI2), M430DRAFT_123913 (A0A2T3AYP0), M430DRAFT_67857 (A0A2T3AYX4), M430DRAFT_104365 (A0A2T3AZ52), M430DRAFT_35646 (A0A2T3B109), M430DRAFT_72448 (A0A2T3B438), M430DRAFT_98323 (A0A2T3B6R3), M430DRAFT_49587 (A0A2T3B6U9), M430DRAFT_33055 (A0A2T3BAH6), M430DRAFT_33065 (A0A2T3BAK9), M430DRAFT_115575 (A0A2T3BBH5), M430DRAFT_134541 (A0A2T3BBR8)

Pathway: glycosylphosphatidylinositol-anchor biosynthesis (glycolipid biosynthesis) in Amorphotheca resinae ATCC 22711.
